NAD(+) biosynthesis in Fusarium coffeatum

Class: Cofactor biosynthesis. Proteins placed by automatic annotation (unreviewed entries).

Sub-pathway: NAD(+) from nicotinamide D-ribonucleotide
Step 1 of 1: nicotinamide-nucleotide adenylyltransferase (EC 2.7.7.1). Genes: FIESC28_05449 (A0A366RRX2)
  beta-nicotinamide D-ribonucleotide + ATP + H(+) = diphosphate + NAD(+) [RHEA:21360]

Sub-pathway: nicotinate D-ribonucleotide from nicotinate
Step 1 of 1: nicotinate phosphoribosyltransferase (EC 6.3.4.21). Genes: FIESC28_00458 (A0A366SBN8)
  5-phospho-alpha-D-ribose 1-diphosphate + nicotinate + ATP + H2O = nicotinate beta-D-ribonucleotide + ADP + phosphate + diphosphate [RHEA:36163]

Sub-pathway: quinolinate from L-kynurenine
Step 1 of 3: kynurenine 3-monooxygenase (EC 1.14.13.9). Genes: BNA4 (FIESC28_10977, A0A366QP29)
  L-kynurenine + NADPH + O2 + H(+) = 3-hydroxy-L-kynurenine + NADP(+) + H2O [RHEA:20545]
Step 2 of 3: kynureninase (EC 3.7.1.3). Genes: BNA5 (FIESC28_02479, A0A366S7Q3)
  L-kynurenine + H2O = anthranilate + L-alanine + H(+) [RHEA:16813]
  3-hydroxy-L-kynurenine + H2O = 3-hydroxyanthranilate + L-alanine + H(+) [RHEA:25143]
Step 2 of 3: kynureninase (EC 3.7.1.3). Genes: BNA5 (FIESC28_07958, A0A366RAY0)
  3-hydroxy-L-kynurenine + H2O = 3-hydroxyanthranilate + L-alanine + H(+) [RHEA:25143]
  L-kynurenine + H2O = anthranilate + L-alanine + H(+) [RHEA:16813]
Step 3 of 3: 3-hydroxyanthranilate 3,4-dioxygenase (EC 1.13.11.6). Genes: BNA1 (FIESC28_10802, A0A366QQD7)
  3-hydroxyanthranilate + O2 = (2Z,4Z)-2-amino-3-carboxymuconate 6-semialdehyde [RHEA:17953]

Sub-pathway: nicotinate D-ribonucleotide from quinolinate
Step 1 of 1: nicotinate-nucleotide diphosphorylase (carboxylating) (EC 2.4.2.19). Genes: FIESC28_03116 (A0A366S3W8)
  nicotinate beta-D-ribonucleotide + CO2 + diphosphate = quinolinate + 5-phospho-alpha-D-ribose 1-diphosphate + 2 H(+) [RHEA:12733]

Sub-pathway: deamido-NAD(+) from nicotinate D-ribonucleotide
Step 1 of 1: nicotinate-nucleotide adenylyltransferase (EC 2.7.7.18); nicotinamide-nucleotide adenylyltransferase (EC 2.7.7.1). Genes: FIESC28_03189 (A0A366S5W8)
  nicotinate beta-D-ribonucleotide + ATP + H(+) = deamido-NAD(+) + diphosphate [RHEA:22860]
  beta-nicotinamide D-ribonucleotide + ATP + H(+) = diphosphate + NAD(+) [RHEA:21360]

Sub-pathway: NAD(+) from deamido-NAD(+) (L-Gln route)
Step 1 of 1: NAD(+) synthase (glutamine-hydrolyzing) (EC 6.3.5.1). Genes: FIESC28_08454 (A0A366R6U5)
  deamido-NAD(+) + L-glutamine + ATP + H2O = L-glutamate + AMP + diphosphate + NAD(+) + H(+) [RHEA:24384]
